# Quorum sensing - Gracilibacillus caseinilyticus
KEGG pathway gcs02024
Organism: Gracilibacillus caseinilyticus (Prokaryotes > Bacteria > Bacilli > Gracilibacillus)
The steps and any description are KEGG's general ones. This genome's genes are matched to them by orthology.
Class: Cellular Processes > Cellular community - prokaryotes

Interactions and regulation (reference wiring, genes placed by orthology):
* MUN88_00380 [luxS]/MUN88_11620 [luxS] is linked to R-THMF (relation type not given).
* comX is linked to MUN88_03090 [comP] via ComX pheromone.
* MUN88_09320 [spo0F] activates spo0A by phosphorylation.

Genes:
* MUN88_01900: glycoside hydrolase family 5 protein [K01218; EC 3.2.1.78]
* trpE (MUN88_08730): anthranilate synthase component I [K01657; EC 4.1.3.27]
* MUN88_08735: aminodeoxychorismate/anthranilate synthase component II [K01658; EC 4.1.3.27]
* MUN88_01920: pectate lyase [K01728; EC 4.2.2.2]
* MUN88_21085: ATP-binding cassette domain-containing protein [K02031]
* MUN88_21080: ATP-binding cassette domain-containing protein [K02032]
* MUN88_21095: ABC transporter permease [K02033]
* MUN88_21090: ABC transporter permease [K02034]
* MUN88_21100: ABC transporter substrate-binding protein [K02035]
* comX (MUN88_03095): competence protein ComX [K02253]
* MUN88_09320: response regulator [K02490]
* secA (MUN88_19935): preprotein translocase subunit SecA [K03070; EC 7.4.2.8]
* secE (MUN88_05030): preprotein translocase subunit SecE [K03073]
* secG (MUN88_19665): preprotein translocase subunit SecG [K03075]
* secY (MUN88_04855): preprotein translocase subunit SecY [K03076]
* ffh (MUN88_17880): signal recognition particle protein [K03106; EC 3.6.5.4]
* ftsY (MUN88_17890): fused signal recognition particle receptor [K03110]
* yajC (MUN88_14765): preprotein translocase subunit YajC [K03210]
* spoIIIJ (MUN88_05705): YidC/Oxa1 family membrane protein insertase [K03217]
* hfq (MUN88_17345): host factor-I protein [K03666]
* MUN88_00845: PhzF family phenazine biosynthesis protein [K06998; EC 5.3.3.17]
* MUN88_00380: S-ribosylhomocysteine lyase [K07173; EC 4.4.1.21]
* MUN88_11620: S-ribosylhomocysteine lyase [K07173; EC 4.4.1.21]
* MUN88_03090: histidine kinase [K07680; EC 2.7.13.3]
* spo0A (MUN88_15710): two-component system, response regulator, stage 0 sporulation protein A [K07699]
* MUN88_10645: ATP-binding cassette domain-containing protein [K10823]
* MUN88_12585: ATP-binding cassette domain-containing protein [K10823]
* ribD (MUN88_03310): bifunctional diaminohydroxyphosphoribosylaminopyrimidine deaminase/5-amino-6-(5-phosphoribosylamino)uracil reductase RibD [K11752; EC 3.5.4.26, 1.1.1.193]
* secDF (MUN88_14795): SecD/SecF fusion protein [K12257]
* MUN88_10625: peptide ABC transporter substrate-binding protein [K15580]
* MUN88_12565: peptide ABC transporter substrate-binding protein [K15580]
* MUN88_10630: ABC transporter permease [K15581]
* MUN88_12570: ABC transporter permease [K15581]
* MUN88_10635: ABC transporter permease [K15582]
* MUN88_12575: ABC transporter permease [K15582]
* MUN88_10640: ABC transporter ATP-binding protein [K15583]
* MUN88_12580: ABC transporter ATP-binding protein [K15583]
* MUN88_09675: helix-turn-helix domain-containing protein [K20480]
